Betaine biosynthesis via choline pathway in Roseovarius nanhaiticus

Class: Amine and polyamine biosynthesis. Proteins placed by automatic annotation (unreviewed entries).

Sub-pathway: betaine from betaine aldehyde
Step 1 of 1: betaine-aldehyde dehydrogenase (EC 1.2.1.8); choline dehydrogenase (EC 1.1.99.1). Genes: betA (SAMN05421666_0443, A0A1N7EQS4)
  betaine aldehyde + NAD(+) + H2O = glycine betaine + NADH + 2 H(+) [RHEA:15305]
  choline + A = betaine aldehyde + AH2 [RHEA:17433]

Not placed at a step:
Other members. Genes: betI (SAMN05421666_2802, A0A1N7HDD9)
